Organism: Solanum tuberosum
Source: MapMan bin assignment (Mercator4 v7, UniTato)

Genes assigned to this bin (1):
- Soltu.DM.03G010410

MapMan bin: Coenzyme metabolism > prenylquinone biosynthesis > plastoquinone biosynthesis > homogentisate solanesyltransferase *(HST)
Identifier: 7.8.4.1
Parent bin: Coenzyme metabolism > prenylquinone biosynthesis > plastoquinone biosynthesis
